Chlorocyclohexane and chlorobenzene degradation - Brucella ceti TE28753-12
KEGG pathway bcee00361
Organism: Brucella ceti TE28753-12 (Prokaryotes > Bacteria > Alphaproteobacteria > Brucella)
Derived from the reference map by orthology, which does not show that the pathway is active here.
Only part of this genome's gene assignments is listed here.
Class: Metabolism > Xenobiotics biodegradation and metabolism

Reactions
Chloroacetic acid => Glycolate. Chloroacetic acid + H2O <=> Glycolate + Hydrochloric acid (R05287, EC 3.8.1.2). Catalysed by 2-haloacid dehalogenase: dehII (V568_101564), V568_101645.
4-Chlorocatechol => 5-Chloro-2-hydroxymuconic semialdehyde. 4-Chlorocatechol + Oxygen <=> 5-Chloro-2-hydroxymuconic semialdehyde (R05406, EC 1.13.11.2). Catalysed by catechol 2,3-dioxygenase: V568_101266.
